Organism: Acinetobacter bohemicus. Proteins placed by automatic annotation (unreviewed entries).

Sub-pathway: XMP from xanthine
Step 1 of 1: xanthine phosphoribosyltransferase (EC 2.4.2.22). Genes: xpt (SAMN05444586_101380, A0A1I6TZR0)
  XMP + diphosphate = xanthine + 5-phospho-alpha-D-ribose 1-diphosphate [RHEA:10800]

Pathway: XMP biosynthesis via salvage pathway (purine metabolism) in Acinetobacter bohemicus.
